Translation factors in Anthocerotibacter panamensis C109

Genome GCF_018389385.1 (Cyanobacteriota); 13 of 21 orthologous groups present.

- SUI1, Translation initiation factor 1 (eIF-1/SUI1) (COG0023): IL331_RS17350 (WP_218080618.1, 109 aa)
- TufA, Translation elongation factor EF-Tu, a GTPase (COG0050): IL331_RS05700 (WP_218082158.1, 406 aa)
- Pth, Peptidyl-tRNA hydrolase (COG0193; EC 3.1.1.29): IL331_RS14205 (WP_218080037.1, 192 aa)
- PrfA, Protein chain release factor RF1 (COG0216): IL331_RS08720 (WP_218082715.1, 362 aa)
- Efp, Translation elongation factor P (EF-P)/translation initiation factor 5A (eIF-5A) (COG0231): IL331_RS10210 (WP_218079290.1, 186 aa)
- Tsf, Translation elongation factor EF-Ts (COG0264): IL331_RS05370 (WP_218082095.1, 204 aa)
- InfC, Translation initiation factor IF-3 (COG0290): IL331_RS01445 (WP_245395557.1, 181 aa)
- InfA, Translation initiation factor IF-1 (COG0361): IL331_RS18615 (WP_218080851.1, 73 aa)
- FusA, Translation elongation factor EF-G, a GTPase (COG0480): IL331_RS15320 (WP_218080246.1, 705 aa), IL331_RS15995 (WP_218080364.1, 676 aa)
- InfB, Translation initiation factor IF-2, a GTPase (COG0532): IL331_RS01550 (WP_218081390.1, 875 aa)
- PrfB, Protein chain release factor PrfB (COG1186): IL331_RS09395 (WP_218083033.1, 359 aa)
- eRF1, Peptide chain release factor 1 (eRF1) (COG1503): IL331_RS11370 (WP_218079513.1, 382 aa)
- PrfC, Peptide chain release factor RF-3 (COG4108): IL331_RS08520 (WP_218082678.1, 535 aa)
Not found in this genome: SUI2 (COG1093), GCD2 (COG1184), GCD7 (COG1601), TIF6 (COG1976), EFB1 (COG2092), SelB (COG3276), TEF1 (COG5256), GCD11 (COG5257)
